Organism: Davidia involucrata
Source: MapMan bin assignment (PLAZA 5.0)

Genes assigned to this bin (2):
- Dinv10283
- Dinv18466

MapMan bin: RNA processing > pre-mRNA splicing > U2-type-intron-specific major spliceosome > U2 small nuclear ribonucleoprotein particle (snRNP) > snRNP-associated protein (SR140)
Identifier: 16.2.1.2.10
Parent bin: RNA processing > pre-mRNA splicing > U2-type-intron-specific major spliceosome > U2 small nuclear ribonucleoprotein particle (snRNP)
